L-isoleucine biosynthesis in Sphingomonas ginsenosidimutans

Class: Amino-acid biosynthesis. Proteins placed by automatic annotation (unreviewed entries).

Sub-pathway: L-isoleucine from 2-oxobutanoate
Step 1 of 4: acetolactate synthase (EC 2.2.1.6). Genes: COA17_16665 (A0A2A4HTK3), COA17_16670 (A0A2A4HUL0)
  2 pyruvate + H(+) = (2S)-2-acetolactate + CO2 [RHEA:25249]
Step 2 of 4: ketol-acid reductoisomerase (NADP(+)) (EC 1.1.1.86); ketol-acid reductoisomerase [NAD(P)(+)] (EC 1.1.1.383). Genes: ilvC (COA17_16675, A0A2A4HT88)
  (2R)-2,3-dihydroxy-3-methylbutanoate + NADP(+) = (2S)-2-acetolactate + NADPH + H(+) [RHEA:22068]
  (2R,3R)-2,3-dihydroxy-3-methylpentanoate + NADP(+) = (S)-2-ethyl-2-hydroxy-3-oxobutanoate + NADPH + H(+) [RHEA:13493]
Step 3 of 4: dihydroxy-acid dehydratase (EC 4.2.1.9). Genes: ilvD (COA17_11805, A0A2A4HWA9)
  (2R,3R)-2,3-dihydroxy-3-methylpentanoate = (S)-3-methyl-2-oxopentanoate + H2O [RHEA:27694]
  (2R)-2,3-dihydroxy-3-methylbutanoate = 3-methyl-2-oxobutanoate + H2O [RHEA:24809]
Step 4 of 4: branched-chain-amino-acid transaminase (EC 2.6.1.42). Genes: COA17_16815 (A0A2A4HT78)
  L-valine + 2-oxoglutarate = 3-methyl-2-oxobutanoate + L-glutamate [RHEA:24813]
  L-isoleucine + 2-oxoglutarate = (S)-3-methyl-2-oxopentanoate + L-glutamate [RHEA:24801]
  L-leucine + 2-oxoglutarate = 4-methyl-2-oxopentanoate + L-glutamate [RHEA:18321]
